Urea cycle in Thermomonas haemolytica

Class: Nitrogen metabolism. Proteins placed by automatic annotation (unreviewed entries).

Sub-pathway: L-ornithine and urea from L-arginine
Step 1 of 1: arginase (EC 3.5.3.1). Genes: EDC34_10948 (A0A4R3N4H2)
  L-arginine + H2O = urea + L-ornithine [RHEA:20569]
